# Propanoate metabolism - Klebsiella africana
KEGG pathway kar00640
Organism: Klebsiella africana (Prokaryotes > Bacteria > Enterobacteria > Klebsiella)
Derived from the reference map by orthology, which does not show that the pathway is active here.
Class: Metabolism > Carbohydrate metabolism

Reactions:
- Propenoyl-CoA <=> 3-Hydroxypropionyl-CoA. 3-Hydroxypropionyl-CoA <=> Propenoyl-CoA + H2O (R03045, EC 4.2.1.17). Catalysed by enoyl-CoA hydratase: LGL98_13940; 3-hydroxyacyl-CoA dehydrogenase / enoyl-CoA hydratase / 3-hydroxybutyryl-CoA epimerase: fadJ (LGL98_07135); 3-hydroxyacyl-CoA dehydrogenase / enoyl-CoA hydratase / 3-hydroxybutyryl-CoA epimerase / enoyl-CoA isomerase: fadB (LGL98_23965).
- 3-Oxopropanoate => Acetyl-CoA. 3-Oxopropanoate + CoA + NAD+ <=> Acetyl-CoA + CO2 + NADH + H+ (R00705, EC 1.2.1.18, 1.2.1.27). Catalysed by malonate-semialdehyde dehydrogenase (acetylating) / methylmalonate-semialdehyde dehydrogenase: LGL98_22315.
- 3-Oxopropanoate => Acetyl-CoA. 3-Oxopropanoate + CoA + NADP+ <=> Acetyl-CoA + CO2 + NADPH + H+ (R00706, EC 1.2.1.18). Catalysed by malonate-semialdehyde dehydrogenase (acetylating) / methylmalonate-semialdehyde dehydrogenase: LGL98_22315.
- (Z)-But-2-ene-1,2,3-tricarboxylate <=> (2S,3R)-3-Hydroxybutane-1,2,3-tricarboxylate. (2S,3R)-3-Hydroxybutane-1,2,3-tricarboxylate <=> (Z)-But-2-ene-1,2,3-tricarboxylate + H2O (R04425, EC 4.2.1.99). Catalysed by aconitate hydratase 2 / 2-methylisocitrate dehydratase: acnB (LGL98_20815).
- Propanoyl-CoA <=> Propionyladenylate. Propionyladenylate + CoA <=> AMP + Propanoyl-CoA (R00926, EC 6.2.1.1). Catalysed by acetyl-CoA synthetase: acs (LGL98_23290).
- Propionyladenylate <=> Propanoate. ATP + Propanoate <=> Diphosphate + Propionyladenylate (R01354, EC 6.2.1.1). Catalysed by acetyl-CoA synthetase: acs.
- Propanoyl phosphate <=> Propanoyl-CoA. Propanoyl-CoA + Orthophosphate <=> Propanoyl phosphate + CoA (R00921, EC 2.3.1.222, 2.3.1.8). Catalysed by phosphate acetyltransferase: pta (LGL98_07345); phosphate propanoyltransferase: LGL98_04575.
- 2-Oxobutanoate <=> Propanoyl-CoA. 2-Oxobutanoate + CoA <=> Propanoyl-CoA + Formate (R06987, EC 2.3.1.54). Catalysed by formate C-acetyltransferase: pflB (LGL98_16620), pflB (LGL98_09495).
- Enzyme N6-(dihydrolipoyl)lysine => Enzyme N6-(lipoyl)lysine. Enzyme N6-(dihydrolipoyl)lysine + NAD+ <=> Enzyme N6-(lipoyl)lysine + NADH + H+ (R07618, EC 1.8.1.4). Catalysed by dihydrolipoyl dehydrogenase: lpdA (LGL98_20835).
- Propanoate <=> Propanoyl-CoA. Acetyl-CoA + Propanoate <=> Acetate + Propanoyl-CoA (R00928, EC 2.8.3.1). Catalysed by propionate CoA-transferase: LGL98_12700, LGL98_22685.
- Propanoate <=> Propanoyl phosphate. ATP + Propanoate <=> ADP + Propanoyl phosphate (R01353, EC 2.7.2.1, 2.7.2.15). Catalysed by acetate kinase: ackA (LGL98_07350); propionate kinase: tdcD (LGL98_09490); propionate kinase: LGL98_04525.
- Propenoyl-CoA => Propanoyl-CoA. Propanoyl-CoA + NADP+ <=> Propenoyl-CoA + NADPH + H+ (R00919, EC 1.3.1.-). Catalysed by acrylyl-CoA reductase (NADPH): LGL98_08620.
- beta-Alanine <=> 3-Oxopropanoate. beta-Alanine + 2-Oxoglutarate <=> 3-Oxopropanoate + L-Glutamate (R00908, EC 2.6.1.19). Catalysed by 4-aminobutyrate aminotransferase: LGL98_01475; 4-aminobutyrate aminotransferase / (S)-3-amino-2-methylpropionate transaminase / 5-aminovalerate transaminase: gabT (LGL98_20075).
- Acetyl-CoA => Malonyl-CoA. ATP + Acetyl-CoA + HCO3- <=> ADP + Orthophosphate + Malonyl-CoA (R00742, EC 6.4.1.2). Catalysed by acetyl-CoA carboxylase, biotin carboxylase subunit: accC (LGL98_02300); acetyl-CoA carboxylase carboxyl transferase subunit alpha: accA (LGL98_20425); acetyl-CoA carboxylase carboxyl transferase subunit beta: accD (LGL98_07220); acetyl-CoA carboxylase biotin carboxyl carrier protein: accB (LGL98_02305).
- (S)-Methylmalonate semialdehyde => Propanoyl-CoA. (S)-Methylmalonate semialdehyde + CoA + NAD+ <=> Propanoyl-CoA + CO2 + NADH + H+ (R00935, EC 1.2.1.27). Catalysed by malonate-semialdehyde dehydrogenase (acetylating) / methylmalonate-semialdehyde dehydrogenase: LGL98_22315.
- Succinate <=> Succinyl-CoA. ATP + Succinate + CoA <=> ADP + Orthophosphate + Succinyl-CoA (R00405, EC 6.2.1.5). Catalysed by succinyl-CoA synthetase alpha subunit: sucD (LGL98_17600); succinyl-CoA synthetase beta subunit: sucC (LGL98_17605).
- 2-Hydroxybutanoic acid <=> 2-Oxobutanoate. 2-Hydroxybutanoic acid + NAD+ <=> 2-Oxobutanoate + NADH + H+ (R01000, EC 1.1.1.27). Catalysed by L-lactate dehydrogenase: LGL98_13020.
- Glycerone phosphate => Methylglyoxal. Glycerone phosphate <=> Methylglyoxal + Orthophosphate (R01016, EC 4.2.3.3). Catalysed by methylglyoxal synthase: mgsA (LGL98_16335).
- Methylglyoxal => Hydroxyacetone. Methylglyoxal + NADPH + H+ <=> Hydroxyacetone + NADP+ (R02528, EC 1.1.1.-). Catalysed by NADP-dependent alcohol dehydrogenase: yqhD (LGL98_03555).
- Hydroxyacetone => Propane-1,2-diol. Propane-1,2-diol + NAD+ <=> Hydroxyacetone + NADH + H+ (R10717, EC 1.1.1.6). Catalysed by glycerol dehydrogenase: LGL98_24470, LGL98_03190.
- Propane-1,2-diol <=> (S)-Lactaldehyde. Propane-1,2-diol + NAD+ <=> (S)-Lactaldehyde + NADH + H+ (R02257, EC 1.1.1.77). Catalysed by lactaldehyde reductase: fucO (LGL98_04815).
- (S)-Lactaldehyde <=> Methylglyoxal. (S)-Lactaldehyde + NAD+ <=> Methylglyoxal + NADH + H+ (R10715, EC 1.1.1.6). Catalysed by glycerol dehydrogenase: LGL98_24470, LGL98_03190.
- Propane-1,2-diol => Propanal. Propane-1,2-diol <=> Propanal + H2O (R02376, EC 4.2.1.28). Catalysed by propanediol dehydratase large subunit: pduC (LGL98_04610); propanediol dehydratase medium subunit: pduD (LGL98_04605); propanediol dehydratase small subunit: pduE (LGL98_04600).
- Propanal => Propane-1-ol. Propane-1-ol + NAD+ <=> Propanal + NADH + H+ (R02377, EC 1.1.1.202). Catalysed by 1,3-propanediol dehydrogenase: dhaT (LGL98_03210); 1-propanol dehydrogenase: pduQ (LGL98_04550).
- Propanal => Propanoyl-CoA. Propanal + NAD+ + CoA <=> Propanoyl-CoA + NADH + H+ (R09097, EC 1.2.1.87). Catalysed by propionaldehyde dehydrogenase: pduP (LGL98_04555).
- (S)-Lactate <=> Lactoyl-CoA. Lactoyl-CoA + Propanoate <=> (S)-Lactate + Propanoyl-CoA (R01449, EC 2.8.3.1). Catalysed by propionate CoA-transferase: LGL98_12700, LGL98_22685.

Compounds on the reference map, across all species:
Acetyl-CoA; Succinate; Thiamin diphosphate; Malonyl-CoA; Succinyl-CoA; beta-Alanine; Propanoyl-CoA; 2-Oxobutanoate; Glycerone phosphate; Propanoate; (S)-Lactate; 3-Oxopropanoate; (S)-Lactaldehyde; Propanal; Acrylic acid; Methylglyoxal; Propane-1,2-diol; (S)-Methylmalonyl-CoA; Propynoate; Lactoyl-CoA; Propenoyl-CoA; 3-Hydroxypropanoate; (R)-Methylmalonyl-CoA; Methylmalonate; 2-Methylcitrate; beta-Alanyl-CoA; Propanoyl phosphate; (Z)-But-2-ene-1,2,3-tricarboxylate; (2S,3R)-3-Hydroxybutane-1,2,3-tricarboxylate; Hydroxyacetone; 3-Hydroxypropionyl-CoA; Propane-1-ol; Propionyladenylate; 2-Hydroxybutanoic acid; 3-Oxopropionyl-CoA; (S)-Methylmalonate semialdehyde; Enzyme N6-(lipoyl)lysine; Enzyme N6-(dihydrolipoyl)lysine; 2-(alpha-Hydroxypropyl)thiamine diphosphate; Enzyme N6-(S-propyldihydrolipoyl)lysine; 2-Methyl-trans-aconitate

Related pathways:
- Glycolysis / Gluconeogenesis; Citrate cycle (TCA cycle); Glycine, serine and threonine metabolism; Cysteine and methionine metabolism; Valine, leucine and isoleucine degradation; beta-Alanine metabolism; Pyruvate metabolism; C5-Branched dibasic acid metabolism; Pantothenate and CoA biosynthesis
